RNA polymerase - Carassius gibelio (silver crucian carp)
KEGG pathway cgib03020
Organism: Carassius gibelio (silver crucian carp) (Eukaryotes > Animals > Fishes > Cypriniformes)
Derived from the reference map by orthology, which does not show that the pathway is active here.
Class: Genetic Information Processing > Transcription

[Genes]
- polr1a (127971081): DNA-directed RNA polymerase I subunit RPA1 [K02999; EC 2.7.7.6]
- polr1b (127970239): DNA-directed RNA polymerase I subunit RPA2 [K03002; EC 2.7.7.6]
- polr1f (127978581): DNA-directed RNA polymerase I subunit RPA43 [K03004]
- polr1e (127962510): DNA-directed RNA polymerase I subunit RPA49 [K03005]
- 127968746: DNA-directed RNA polymerase II subunit RPB1 [K03006; EC 2.7.7.6]
- 128025230: DNA-directed RNA polymerase II subunit RPB1-like [K03006; EC 2.7.7.6]
- 127962146: DNA-directed RNA polymerases I, II, and III subunit RPABC5 [K03007]
- polr2l (128016355): DNA-directed RNA polymerases I, II, and III subunit RPABC5 [K03007]
- 127957275: DNA-directed RNA polymerase II subunit RPB11-a isoform X1 [K03008]
- 127995840: DNA-directed RNA polymerase II subunit RPB11-a [K03008]
- polr2k (127935679): DNA-directed RNA polymerases I, II, and III subunit RPABC4 [K03009]
- 127979165: DNA-directed RNA polymerases I, II, and III subunit RPABC4 [K03009]
- 127971982: DNA-directed RNA polymerase II subunit RPB2-like [K03010; EC 2.7.7.6]
- 128027615: DNA-directed RNA polymerase II subunit RPB2 [K03010; EC 2.7.7.6]
- polr2c (128014729): DNA-directed RNA polymerase II subunit RPB3 [K03011]
- polr2d (127950809): DNA-directed RNA polymerase II subunit RPB4 [K03012]
- 128024443: DNA-directed RNA polymerase II subunit RPB4-like isoform X1 [K03012]
- 127938332: DNA-directed RNA polymerases I, II, and III subunit RPABC1-like isoform X1 [K03013]
- polr2eb (127943424): DNA-directed RNA polymerases I, II, and III subunit RPABC1 [K03013]
- 127987015: DNA-directed RNA polymerases I, II, and III subunit RPABC1 isoform X1 [K03013]
- 127942714: DNA-directed RNA polymerases I, II, and III subunit RPABC2-like [K03014]
- 127952619: DNA-directed RNA polymerases I, II, and III subunit RPABC2 [K03014]
- polr2g (127970920): DNA-directed RNA polymerase II subunit RPB7 [K03015]
- 128026966: DNA-directed RNA polymerase II subunit RPB7 [K03015]
- polr2h (127987001): DNA-directed RNA polymerases I, II, and III subunit RPABC3 [K03016]
- 127934494: DNA-directed RNA polymerase II subunit RPB9 [K03017]
- polr2i (127977867): DNA-directed RNA polymerase II subunit RPB9 [K03017]
- polr3a (127969370): DNA-directed RNA polymerase III subunit RPC1 [K03018; EC 2.7.7.6]
- polr1d (127971486): DNA-directed RNA polymerases I and III subunit RPAC2 [K03020]
- polr3b (127977276): DNA-directed RNA polymerase III subunit RPC2 [K03021; EC 2.7.7.6]
- polr3f (127942499): DNA-directed RNA polymerase III subunit RPC6 [K03025]
- polr1c (127969736): DNA-directed RNA polymerases I and III subunit RPAC1 [K03027]
- polr3e (127969562): DNA-directed RNA polymerase III subunit RPC5 [K14721]
